D-ribose degradation in Sulfitobacter sabulilitoris

Class: Carbohydrate metabolism. Proteins placed by automatic annotation (unreviewed entries).

Sub-pathway: D-ribose 5-phosphate from beta-D-ribopyranose
Step 2 of 2: ribokinase (EC 2.7.1.15). Genes: rbsK (FDT80_10075, A0A5S3Q6Z4)
  D-ribose + ATP = D-ribose 5-phosphate + ADP + H(+) [RHEA:13697]
